A KEGG organism pathway
Organism: Mycobacterium paragordonae (Prokaryotes > Bacteria > Actinomycetota > Mycobacterium)
Projected from a reference pathway through KEGG orthologs, so not all of it need apply to this organism.

Genes:
C0J29_26410: D-alanyl-D-alanine dipeptidase [K08641; EC 3.4.13.22]
C0J29_02835: D-alanyl-D-alanine dipeptidase [K08641; EC 3.4.13.22]
C0J29_03365: D-alanyl-D-alanine dipeptidase [K08641; EC 3.4.13.22]
C0J29_21500: D-alanine--D-alanine ligase [K01921; EC 6.3.2.4]
C0J29_10115: D-alanine--D-alanine ligase A [K01921; EC 6.3.2.4]
C0J29_06180: alanine racemase [K01775; EC 5.1.1.1]
C0J29_18045: UDP-N-acetylmuramoyl-tripeptide--D-alanyl-D-alanine ligase [K01929; EC 6.3.2.10]
C0J29_18040: phospho-N-acetylmuramoyl-pentapeptide-transferase [K01000; EC 2.7.8.13]
murG (C0J29_18025): undecaprenyldiphospho-muramoylpentapeptide beta-N-acetylglucosaminyltransferase [K02563; EC 2.4.1.227]
C0J29_22655: peptidase M15 [K07260; EC 3.4.17.14]

Name of this pathway: Vancomycin resistance - Mycobacterium paragordonae
KEGG pathway mpag01502
Class: Human Diseases > Drug resistance: antimicrobial

Vancomycin (VCM) is a glycopeptide antibiotic agent that inhibits the synthesis of peptidolgycan in the production of bacterial cell walls. It is active in most Gram-positive bacteria and acts by binding to the D-Ala-D-Ala C-terminus of pentapeptide, thus blocking the addition of subunits to the peptidoglycan backbone. The resistance to VCM was first described among enterococci in the late 1980s in Europe. Subsequently, vancomycin-resistant enteococci (VRE) have been observed in many countries. The genes encoding resistance are carried on plasmids that can tranfer themselves from cell to cell and on tranponsons that can jump from plamids to the chromosome. Up to now, at least six resistance operon types are characterized, namely VanA, VanB, VanC, VanD, VanE and VanG. The VanA and VanB operons are detected on plasmids or in the chromosome, whereas the rest are found in the chromosome. In addition, Streptomyces, which is non-pathogenic, non-glycopeptide-producing actinomycete, also shows high-level resistance to VCM. In Streptomyces, novel genes (vanK and vanJ) are characterized with no counterparts found in the resistance clusters of pathogenic bacteria. The expression of vancomycin resistance pathway is induced by the VanS-VanR two component system, and D-Ala-D-Lac or D-Ala-D-Ser dipsipeptides are formed in place of D-Ala-D-Ala dipeptide. Thus, VCM cannot bind to pentadepsipeptide[D-Lac] or pentadepsipeptide[D-Ser]. The D-Ala-D-Lac variation shows high levels of resistance to VCM, especially in VanA type, wheras the D-Ala-D-Ser variation shows low levels of resistance. The modified pepidoglycan can interact with cross-linking enzymes (PBPs), thus cell wall is successfully formed.
